A KEGG organism pathway
Organism: Lactobacillus ultunensis (Prokaryotes > Bacteria > Bacilli > Lactobacillus)
Projected from a reference pathway through KEGG orthologs, so not all of it need apply to this organism.

[Reaction sequence 1]
Step 1: Acetyl-CoA <=> Acetyl phosphate. Acetyl-CoA + Orthophosphate <=> CoA + Acetyl phosphate (R00230, EC 2.3.1.8). Catalysed by phosphate acetyltransferase: pta (H4B44_07645).
Step 2: Acetyl phosphate <=> Acetate. ATP + Acetate <=> ADP + Acetyl phosphate (R00315, EC 2.7.2.1). Catalysed by acetate kinase: H4B44_07480, H4B44_08965, H4B44_10155.

[Further reactions]
  Phosphoenolpyruvate => Oxaloacetate. Orthophosphate + Oxaloacetate <=> H2O + Phosphoenolpyruvate + CO2 (R00345, EC 4.1.1.31). Catalysed by phosphoenolpyruvate carboxylase: ppc (H4B44_05900).
  Phosphoenolpyruvate => Pyruvate. ATP + Pyruvate <=> ADP + Phosphoenolpyruvate (R00200, EC 2.7.1.40). Catalysed by pyruvate kinase: pyk (H4B44_06375).
  Pyruvate => Acetyl phosphate. Pyruvate + Orthophosphate + Oxygen <=> Acetyl phosphate + Hydrogen peroxide + CO2 (R00207, EC 1.2.3.3). Catalysed by pyruvate oxidase: spxB (H4B44_10710).
  Acetyl phosphate => Acetate. Acetyl phosphate + H2O <=> Acetate + Orthophosphate (R00317, EC 3.6.1.7). Catalysed by acylphosphatase: H4B44_03500.
  Acetyl-CoA => Acetoacetyl-CoA. 2 Acetyl-CoA <=> CoA + Acetoacetyl-CoA (R00238, EC 2.3.1.9). Catalysed by acetyl-CoA C-acetyltransferase: H4B44_08025.
  Acetyl-CoA => Malonyl-CoA. ATP + Acetyl-CoA + HCO3- <=> ADP + Orthophosphate + Malonyl-CoA (R00742, EC 6.4.1.2). Catalysed by acetyl-CoA carboxylase, biotin carboxylase subunit: accC (H4B44_03805); acetyl-CoA carboxylase carboxyl transferase subunit alpha: H4B44_03815; acetyl-CoA carboxylase carboxyl transferase subunit beta: H4B44_03810; acetyl-CoA carboxylase biotin carboxyl carrier protein: accB (H4B44_03795).
  (R)-Lactate <=> Pyruvate. (R)-Lactate + NAD+ <=> Pyruvate + NADH + H+ (R00704, EC 1.1.1.28). Catalysed by D-lactate dehydrogenase: H4B44_00380.
  Oxaloacetate <=> Phosphoenolpyruvate. ATP + Oxaloacetate <=> ADP + Phosphoenolpyruvate + CO2 (R00341, EC 4.1.1.49). Catalysed by phosphoenolpyruvate carboxykinase (ATP): H4B44_08945.
  Phosphoenolpyruvate => Pyruvate. Nucleoside triphosphate + Pyruvate <=> NDP + Phosphoenolpyruvate (R02320, EC 2.7.1.40). Catalysed by pyruvate kinase: pyk.
  (S)-Malate <=> Fumarate. (S)-Malate <=> Fumarate + H2O (R01082, EC 4.2.1.2). Catalysed by fumarate hydratase, class II: H4B44_06625.
  (S)-Lactate <=> Pyruvate. (S)-Lactate + NAD+ <=> Pyruvate + NADH + H+ (R00703, EC 1.1.1.27). Catalysed by L-lactate dehydrogenase: H4B44_06615, H4B44_01720, H4B44_03530.
  Acetaldehyde <=> Acetyl-CoA. Acetaldehyde + CoA + NAD+ <=> Acetyl-CoA + NADH + H+ (R00228, EC 1.2.1.10). Catalysed by acetaldehyde dehydrogenase / alcohol dehydrogenase: adhE (H4B44_08975).
  Ethanol <=> Acetaldehyde. Ethanol + NAD+ <=> Acetaldehyde + NADH + H+ (R00754, EC 1.1.1.1). Catalysed by acetaldehyde dehydrogenase / alcohol dehydrogenase: adhE.

Name of this pathway: Pyruvate metabolism - Lactobacillus ultunensis
KEGG pathway luu00620
Class: Metabolism > Carbohydrate metabolism

[Modules complete in this genome]
  Phosphate acetyltransferase-acetate kinase pathway, acetyl-CoA => acetate (M00579)
